L-glutamate degradation IV

Organism: Sorghum bicolor
Source: SorghumBicolorCyc table of 20230103 (computationally predicted pathway/genome database)

Reaction steps:
1. L-glutamate + H+ => 4-aminobutanoate + CO2 (EC 4.1.1.15; GLUTDECARBOX-RXN)
   enzyme: glutamate decarboxylase A, encoded by Sobic.007G152800, Sobic.001G111000, Sobic.001G443800, Sobic.006G095700, Sobic.006G096500
2. 4-aminobutanoate + 2-oxoglutarate => succinate semialdehyde + L-glutamate (EC 2.6.1.19; GABATRANSAM-RXN)
   enzyme: 4-aminobutyrate aminotransferase, encoded by Sobic.007G074500, Sobic.006G214200
3. H+ + NADPH + succinate semialdehyde => NADP+ + 4-hydroxybutanoate (EC 1.1.1; RXN-11002)
   enzyme: succinate semialdehyde reductase (NADPH), encoded by Sobic.007G009100
4. 4-aminobutanoate + pyruvate => succinate semialdehyde + L-alanine (EC 2.6.1.96; RXN-6902)
   enzyme: gamma aminobutyrate transaminase, encoded by Sobic.007G074500, Sobic.006G214200
   follows step 1
5. succinate semialdehyde + H2O + NAD+ => succinate + NADH + 2 H+ (EC 1.2.1.24; SUCCINATE-SEMIALDEHYDE-DEHYDROGENASE-RXN)
   enzyme: succinate semialdehyde dehydrogenase (NAD+), encoded by Sobic.004G058600, Sobic.004G182500
   follows step 2

Genes (10): Sobic.007G152800, Sobic.001G111000, Sobic.001G443800, Sobic.006G095700, Sobic.006G096500, Sobic.007G074500, Sobic.006G214200, Sobic.007G009100, Sobic.004G058600, Sobic.004G182500

Identifier: PWY-4321
Synonyms: GABA shunt; 4-aminobutyrate shunt; γ-aminobutyrate shunt
Pathway class: L-glutamate Degradation
Evidence in the reference record: computational

Summary (from the reference record of this pathway):
4-aminobutanoate (GABA) is the major inhibitory neurotransmitter in the mammalian brain. Recent findings suggest that GABA has a role as a signal molecule in plants as well [PMID 15003233]. In both animals and plants GABA is produced by the cytosolic enzyme glutamate decarboxylase. GABA is degraded to succinate by the enzymes γ-aminobutyrate transaminase and NAD-dependent succinate semialdehyde dehydrogenase. The transamination of (GABA) with 2-oxoglutarate to form succinate semialdehyde was first discovered in mammalian brain [PMID 13044808]. The action of these three enzymes combined defines a short pathway known as the GABA shunt, since it channels glutamate into the the TCA cycle I (prokaryotic) bypassing two steps of that cycle. This eukaryotic pathway starts at the cytosol, where GABA is formed from glutamate. GABA then enters the mytochondrion, where the other two enzymes operate [PMID 15003233]. An alternative route of converting succinic semialdehyde is via the cytosolic enzyme γ-hydroxybutyrate dehydrogenase. The role of the alternative product 4-hydroxybutyrate in plants is unclear. While mammals only have 2-oxoglutarate-dependent GABA-transaminase (see GABA shunt), both 2-oxoglutarate-dependent and pyruvate-dependent GABA-transaminase activities have been detected in crude plant extracts. The physiological roles and significance of this pathway include: 1) Assimilates carbons from glutamate to succinate which then enters the TCA cycle and thus functions as part of the mechanism plants use to maintain the carbon-nitrogen balance; 2) Protects plants from oxidative stress by providing the mitochondrial respiratory chain with NADH and succinate, generated in the succinic semialdehyde dehydrogenase reaction; 3) Glutamate decarboxylase (GAD) is activated by acidic pH, and that the reaction catalyzed by GAD removes protons suggesting the pathway may also regulate the cytosolic pH balance; 4) The intermediate metabolite γ-aminobutyrate (GABA) is speculated to function as a nitrogen storage form, a deterrent of plant pathogen, an osmo-regulator, and a plant signal molecule involved in pollen tube growth. For a comprehensive review see [PMID 15003233].
